Organism: Heyndrickxia ginsengihumi. Proteins placed by automatic annotation (unreviewed entries).

Member: methylisocitrate lyase (EC 4.1.3.30). Genes: prpB (G4D61_07945, A0A0A6VB90)
  (2S,3R)-3-hydroxybutane-1,2,3-tricarboxylate = pyruvate + succinate [RHEA:16809]

Pathway: propanoate degradation (organic acid metabolism) in Heyndrickxia ginsengihumi.
